PpGpp biosynthesis in Caproicibacter fermentans

Class: Purine metabolism. Proteins placed by automatic annotation (unreviewed entries).

Sub-pathway: ppGpp from GTP
Step 1 of 2: GTP diphosphokinase (EC 2.7.6.5). Genes: relA (CAFE_10360, A0A6N8HYD3)
  GTP + ATP = guanosine 3'-diphosphate 5'-triphosphate + AMP [RHEA:22088]
